Dimethylallyl diphosphate biosynthesis in Prevotella heparinolytica

Class: Isoprenoid biosynthesis. Proteins placed by automatic annotation (unreviewed entries).

Sub-pathway: dimethylallyl diphosphate from (2E)-4-hydroxy-3-methylbutenyl diphosphate
Step 1 of 1: 4-hydroxy-3-methylbut-2-enyl diphosphate reductase (EC 1.17.7.4). Genes: ispH (EII33_00055, A0A3P2ACL3)
  isopentenyl diphosphate + 2 oxidized [2Fe-2S]-[ferredoxin] + H2O = (2E)-4-hydroxy-3-methylbut-2-enyl diphosphate + 2 reduced [2Fe-2S]-[ferredoxin] + 2 H(+) [RHEA:24488]
  dimethylallyl diphosphate + 2 oxidized [2Fe-2S]-[ferredoxin] + H2O = (2E)-4-hydroxy-3-methylbut-2-enyl diphosphate + 2 reduced [2Fe-2S]-[ferredoxin] + 2 H(+) [RHEA:24825]
